# RNA biosynthesis > organelle machinery > RNA polymerase activities > plastid-encoded RNA polymerase (PEP) complex > essential co-factor components > component PAP4/FSD3

Organism: Chenopodium quinoa
Source: MapMan bin assignment (MapMan store resource 546)

Genes assigned to this bin (2):
- aur62001685-ra
- aur62020097-ra

Identifier: 15.6.1.2.2.4
Parent bin: RNA biosynthesis > organelle machinery > RNA polymerase activities > plastid-encoded RNA polymerase (PEP) complex > essential co-factor components
